MapMan bin: Protein homeostasis > ubiquitin-proteasome system > ubiquitin-fold protein deconjugation > RUB deconjugation > COP9 signalosome complex > component CSN5
Species: Solanum lycopersicum
Database: MapMan bin assignment (PLAZA 5.0)
Identifier: 19.2.3.3.1.5
Parent bin: Protein homeostasis > ubiquitin-proteasome system > ubiquitin-fold protein deconjugation > RUB deconjugation > COP9 signalosome complex

Genes assigned to this bin (2):
- csn5 (COP9 signalosome complex subunit CSN5)
- LOC101256005 (COP9 signalosome complex subunit 5a)
